S-adenosyl-L-methionine biosynthesis in Halorubrum cibi

Class: Amino-acid biosynthesis. Proteins placed by automatic annotation (unreviewed entries).

Sub-pathway: S-adenosyl-L-methionine from L-methionine
Step 1 of 1: methionine adenosyltransferase (EC 2.5.1.6). Genes: mat (SAMN06264867_103196, A0A521BZ17)
  L-methionine + ATP + H2O = S-adenosyl-L-methionine + phosphate + diphosphate [RHEA:21080]
